# Valine, leucine and isoleucine degradation - Globicephala melas (long-finned pilot whale)
KEGG pathway gmf00280
Organism: Globicephala melas (long-finned pilot whale) (Eukaryotes > Animals > Mammals > Artiodactyla)
Projected from a reference pathway through KEGG orthologs, so not all of it need apply to this organism.
Class: Metabolism > Amino acid metabolism

Leucine degradation, leucine => acetoacetate + acetyl-CoA (module M00036, complete in this genome)
(1) L-Leucine <=> 4-Methyl-2-oxopentanoate. L-Leucine + 2-Oxoglutarate <=> 4-Methyl-2-oxopentanoate + L-Glutamate (R01090, EC 2.6.1.42). Catalysed by branched-chain amino acid aminotransferase: BCAT1 (115839166), BCAT2 (115862192).
(2) 4-Methyl-2-oxopentanoate + Enzyme N6-(lipoyl)lysine => [Dihydrolipoyllysine-residue (2-methylpropanoyl)transferase] S-(3-methylbutanoyl)dihydrolipoyllysine. 4-Methyl-2-oxopentanoate + Thiamin diphosphate <=> 3-Methyl-1-hydroxybutyl-ThPP + CO2 (R07601, EC 1.2.4.4). Catalysed by 2-oxoisovalerate dehydrogenase E1 component subunit alpha: BCKDHA (115862396); 2-oxoisovalerate dehydrogenase E1 component subunit beta: BCKDHB (115854793). Then: 3-Methyl-1-hydroxybutyl-ThPP + Enzyme N6-(lipoyl)lysine <=> [Dihydrolipoyllysine-residue (2-methylpropanoyl)transferase] S-(3-methylbutanoyl)dihydrolipoyllysine + Thiamin diphosphate (R07602, EC 1.2.4.4). Catalysed by 2-oxoisovalerate dehydrogenase E1 component subunit alpha: BCKDHA; 2-oxoisovalerate dehydrogenase E1 component subunit beta: BCKDHB.
(3) [Dihydrolipoyllysine-residue (2-methylpropanoyl)transferase] S-(3-methylbutanoyl)dihydrolipoyllysine => 3-Methylbutanoyl-CoA + Enzyme N6-(dihydrolipoyl)lysine. 3-Methylbutanoyl-CoA + Enzyme N6-(dihydrolipoyl)lysine <=> CoA + [Dihydrolipoyllysine-residue (2-methylpropanoyl)transferase] S-(3-methylbutanoyl)dihydrolipoyllysine (R04097, EC 2.3.1.168). Catalysed by 2-oxoisovalerate dehydrogenase E2 component (dihydrolipoyl transacylase): DBT (115859637).
(4) Enzyme N6-(dihydrolipoyl)lysine => Enzyme N6-(lipoyl)lysine. Enzyme N6-(dihydrolipoyl)lysine + NAD+ <=> Enzyme N6-(lipoyl)lysine + NADH + H+ (R07618, EC 1.8.1.4). Catalysed by dihydrolipoyl dehydrogenase: DLD (115860889).
(5) From the product of step 3: 3-Methylbutanoyl-CoA => 3-Methylcrotonyl-CoA. 3-Methylbutanoyl-CoA + FAD <=> 3-Methylcrotonyl-CoA + FADH2 (R04095, EC 1.3.8.7). Catalysed by acyl-CoA dehydrogenase: ACADM (115858276).
(6) 3-Methylcrotonyl-CoA => 3-Methylglutaconyl-CoA. ATP + 3-Methylcrotonyl-CoA + HCO3- <=> ADP + Orthophosphate + 3-Methylglutaconyl-CoA (R04138, EC 6.4.1.4). Catalysed by 3-methylcrotonyl-CoA carboxylase alpha subunit: MCCC1 (115856383); 3-methylcrotonyl-CoA carboxylase beta subunit: MCCC2 (115846465).
(7) 3-Methylglutaconyl-CoA <=> (S)-3-Hydroxy-3-methylglutaryl-CoA. (S)-3-Hydroxy-3-methylglutaryl-CoA <=> 3-Methylglutaconyl-CoA + H2O (R02085, EC 4.2.1.18). Catalysed by methylglutaconyl-CoA hydratase: AUH (115840082).
(8) (S)-3-Hydroxy-3-methylglutaryl-CoA => Acetoacetate. (S)-3-Hydroxy-3-methylglutaryl-CoA <=> Acetyl-CoA + Acetoacetate (R01360, EC 4.1.3.4). Catalysed by hydroxymethylglutaryl-CoA lyase: HMGCLL1 (115844157), HMGCL (115862804).

Propanoyl-CoA metabolism, propanoyl-CoA => succinyl-CoA (module M00741, complete in this genome)
(1) Propanoyl-CoA => (S)-Methylmalonyl-CoA. ATP + Propanoyl-CoA + HCO3- <=> ADP + Orthophosphate + (S)-Methylmalonyl-CoA (R01859, EC 6.4.1.3). Catalysed by propionyl-CoA carboxylase alpha subunit: PCCA (115853401); propionyl-CoA carboxylase beta subunit: PCCB (115862064).
(2) (S)-Methylmalonyl-CoA <=> (R)-Methylmalonyl-CoA. (R)-Methylmalonyl-CoA <=> (S)-Methylmalonyl-CoA (R02765, EC 5.1.99.1). Catalysed by methylmalonyl-CoA/ethylmalonyl-CoA epimerase: MCEE (115864566).
(3) (R)-Methylmalonyl-CoA <=> Succinyl-CoA (R00833, EC 5.4.99.2). Catalysed by methylmalonyl-CoA mutase: MMUT (115860612).

Further reactions
- 3-Methyl-2-oxobutanoic acid + Thiamin diphosphate => 2-Methyl-1-hydroxypropyl-ThPP. 3-Methyl-2-oxobutanoic acid + Thiamin diphosphate <=> 2-Methyl-1-hydroxypropyl-ThPP + CO2 (R07599, EC 1.2.4.4). Catalysed by 2-oxoisovalerate dehydrogenase E1 component subunit alpha: BCKDHA; 2-oxoisovalerate dehydrogenase E1 component subunit beta: BCKDHB.
- 2-Methyl-1-hydroxypropyl-ThPP + Enzyme N6-(lipoyl)lysine <=> [Dihydrolipoyllysine-residue (2-methylpropanoyl)transferase] S-(2-methylpropanoyl)dihydrolipoyllysine + Thiamin diphosphate (R07600, EC 1.2.4.4). Catalysed by 2-oxoisovalerate dehydrogenase E1 component subunit alpha: BCKDHA; 2-oxoisovalerate dehydrogenase E1 component subunit beta: BCKDHB.
- (S)-3-Methyl-2-oxopentanoic acid + Thiamin diphosphate => 2-Methyl-1-hydroxybutyl-ThPP. (S)-3-Methyl-2-oxopentanoic acid + Thiamin diphosphate <=> 2-Methyl-1-hydroxybutyl-ThPP + CO2 (R07603, EC 1.2.4.4). Catalysed by 2-oxoisovalerate dehydrogenase E1 component subunit alpha: BCKDHA; 2-oxoisovalerate dehydrogenase E1 component subunit beta: BCKDHB.
- Enzyme N6-(lipoyl)lysine + 2-Methyl-1-hydroxybutyl-ThPP => [Dihydrolipoyllysine-residue (2-methylpropanoyl)transferase] S-(2-methylbutanoyl)dihydrolipoyllysine + Thiamin diphosphate. 2-Methyl-1-hydroxybutyl-ThPP + Enzyme N6-(lipoyl)lysine <=> [Dihydrolipoyllysine-residue (2-methylpropanoyl)transferase] S-(2-methylbutanoyl)dihydrolipoyllysine + Thiamin diphosphate (R07604, EC 1.2.4.4). Catalysed by 2-oxoisovalerate dehydrogenase E1 component subunit alpha: BCKDHA; 2-oxoisovalerate dehydrogenase E1 component subunit beta: BCKDHB.
- [Dihydrolipoyllysine-residue (2-methylpropanoyl)transferase] S-(2-methylbutanoyl)dihydrolipoyllysine => (S)-2-Methylbutanoyl-CoA + Enzyme N6-(dihydrolipoyl)lysine. (S)-2-Methylbutanoyl-CoA + Enzyme N6-(dihydrolipoyl)lysine <=> CoA + [Dihydrolipoyllysine-residue (2-methylpropanoyl)transferase] S-(2-methylbutanoyl)dihydrolipoyllysine (R03174, EC 2.3.1.168). Catalysed by 2-oxoisovalerate dehydrogenase E2 component (dihydrolipoyl transacylase): DBT.
- (S)-2-Methylbutanoyl-CoA => 2-Methylbut-2-enoyl-CoA. (S)-2-Methylbutanoyl-CoA + Acceptor <=> 2-Methylbut-2-enoyl-CoA + Reduced acceptor (R03172, EC 1.3.8.1, 1.3.8.5, 1.3.8.7). Catalysed by butyryl-CoA dehydrogenase: ACADS (115855376); acyl-CoA dehydrogenase: ACADM; short-chain 2-methylacyl-CoA dehydrogenase: ACADSB (115839801).
- 2-Methylbut-2-enoyl-CoA => (2S,3S)-3-Hydroxy-2-methylbutanoyl-CoA. (2S,3S)-3-Hydroxy-2-methylbutanoyl-CoA <=> 2-Methylbut-2-enoyl-CoA + H2O (R04204, EC 4.2.1.17). Catalysed by enoyl-CoA hydratase: ECHS1 (115839882); enoyl-CoA hydratase / 3-hydroxyacyl-CoA dehydrogenase / 3,2-trans-enoyl-CoA isomerase: EHHADH (115855873); enoyl-CoA hydratase / long-chain 3-hydroxyacyl-CoA dehydrogenase: HADHA (115854240).
- (2S,3S)-3-Hydroxy-2-methylbutanoyl-CoA <=> 2-Methylacetoacetyl-CoA. (2S,3S)-3-Hydroxy-2-methylbutanoyl-CoA + NAD+ <=> 2-Methylacetoacetyl-CoA + NADH + H+ (R04203, EC 1.1.1.178, 1.1.1.35). Catalysed by 3-hydroxyacyl-CoA dehydrogenase: HADH (115857234); enoyl-CoA hydratase / 3-hydroxyacyl-CoA dehydrogenase / 3,2-trans-enoyl-CoA isomerase: EHHADH; 3-hydroxyacyl-CoA dehydrogenase / 3-hydroxy-2-methylbutyryl-CoA dehydrogenase: HSD17B10 (115849574).
- 2-Methylacetoacetyl-CoA => Propanoyl-CoA + Acetyl-CoA. Propanoyl-CoA + Acetyl-CoA <=> CoA + 2-Methylacetoacetyl-CoA (R00927, EC 2.3.1.16). Catalysed by acetyl-CoA acyltransferase 2: ACAA2 (115859244); acetyl-CoA acyltransferase: HADHB (115854241); acetyl-CoA acyltransferase 1: ACAA1 (115838899).
- Acetyl-CoA <=> Acetoacetyl-CoA. 2 Acetyl-CoA <=> CoA + Acetoacetyl-CoA (R00238, EC 2.3.1.16, 2.3.1.9). Catalysed by acetyl-CoA C-acetyltransferase: ACAT1 (115841870), ACAT2 (115851274); acetyl-CoA acyltransferase 2: ACAA2; acetyl-CoA acyltransferase: HADHB; acetyl-CoA acyltransferase 1: ACAA1.
- Acetyl-CoA + Acetoacetyl-CoA => (S)-3-Hydroxy-3-methylglutaryl-CoA. (S)-3-Hydroxy-3-methylglutaryl-CoA + CoA <=> Acetyl-CoA + H2O + Acetoacetyl-CoA (R01978, EC 2.3.3.10). Catalysed by hydroxymethylglutaryl-CoA synthase: HMGCS2 (115859911), HMGCS1 (115866484).
- [Dihydrolipoyllysine-residue (2-methylpropanoyl)transferase] S-(2-methylpropanoyl)dihydrolipoyllysine => 2-Methylpropanoyl-CoA + Enzyme N6-(dihydrolipoyl)lysine. 2-Methylpropanoyl-CoA + Enzyme N6-(dihydrolipoyl)lysine <=> CoA + [Dihydrolipoyllysine-residue (2-methylpropanoyl)transferase] S-(2-methylpropanoyl)dihydrolipoyllysine (R02662, EC 2.3.1.168). Catalysed by 2-oxoisovalerate dehydrogenase E2 component (dihydrolipoyl transacylase): DBT.
- 2-Methylpropanoyl-CoA => 2-Methylprop-2-enoyl-CoA. 2-Methylpropanoyl-CoA + Acceptor <=> 2-Methylprop-2-enoyl-CoA + Reduced acceptor (R02661, EC 1.3.8.1, 1.3.8.5, 1.3.8.7). Catalysed by butyryl-CoA dehydrogenase: ACADS; acyl-CoA dehydrogenase: ACADM; short-chain 2-methylacyl-CoA dehydrogenase: ACADSB.
- 2-Methylprop-2-enoyl-CoA => (S)-3-Hydroxyisobutyryl-CoA. 2-Methylprop-2-enoyl-CoA + H2O <=> (S)-3-Hydroxyisobutyryl-CoA (R04224, EC 4.2.1.17). Catalysed by enoyl-CoA hydratase: ECHS1; enoyl-CoA hydratase / 3-hydroxyacyl-CoA dehydrogenase / 3,2-trans-enoyl-CoA isomerase: EHHADH; enoyl-CoA hydratase / long-chain 3-hydroxyacyl-CoA dehydrogenase: HADHA.
- (S)-3-Hydroxyisobutyryl-CoA => (S)-3-Hydroxyisobutyrate. (S)-3-Hydroxyisobutyryl-CoA + H2O <=> CoA + (S)-3-Hydroxyisobutyrate (R05064, EC 3.1.2.4). Catalysed by 3-hydroxyisobutyryl-CoA hydrolase: HIBCH (115847687).
- (S)-3-Hydroxyisobutyrate <=> (S)-Methylmalonate semialdehyde. (S)-3-Hydroxyisobutyrate + NAD+ <=> (S)-Methylmalonate semialdehyde + NADH + H+ (R05066, EC 1.1.1.31). Catalysed by 3-hydroxyisobutyrate dehydrogenase: HIBADH (115853774).
- (S)-Methylmalonate semialdehyde => Methylmalonate. (S)-Methylmalonate semialdehyde + NAD+ + H2O <=> Methylmalonate + NADH + H+ (R03869, EC 1.2.1.3). Catalysed by aldehyde dehydrogenase (NAD+): ALDH2 (115855343), ALDH3A2 (115855776), ALDH1B1 (115867880); aldehyde dehydrogenase family 9 member A1: ALDH9A1 (115847961); aldehyde dehydrogenase family 7 member A1: ALDH7A1 (115860192).
- Methylmalonate => (R)-Methylmalonyl-CoA. Methylmalonate + CoA + ATP <=> (R)-Methylmalonyl-CoA + AMP + Diphosphate (R03383, EC 6.2.1.-). Catalysed by malonyl-CoA/methylmalonyl-CoA synthetase: ACSF3 (115848632).
- 3-Methylcrotonyl-CoA <=> 3-Hydroxyisovaleryl-CoA. 3-Hydroxyisovaleryl-CoA <=> 3-Methylcrotonyl-CoA + H2O (R04137, EC 4.2.1.17). Catalysed by enoyl-CoA hydratase: ECHS1; enoyl-CoA hydratase / 3-hydroxyacyl-CoA dehydrogenase / 3,2-trans-enoyl-CoA isomerase: EHHADH; enoyl-CoA hydratase / long-chain 3-hydroxyacyl-CoA dehydrogenase: HADHA.
- Acetoacetate <=> Acetoacetyl-CoA. Succinyl-CoA + Acetoacetate <=> Succinate + Acetoacetyl-CoA (R00410, EC 2.8.3.5). Catalysed by 3-oxoacid CoA-transferase: OXCT1 (115866497), OXCT2 (115866764), 115866771.
- Acetoacetate => Acetoacetyl-CoA. ATP + Acetoacetate + CoA <=> AMP + Diphosphate + Acetoacetyl-CoA (R01357, EC 6.2.1.16). Catalysed by acetoacetyl-CoA synthetase: AACS (115855177).
- L-Valine <=> 3-Methyl-2-oxobutanoic acid. L-Valine + 2-Oxoglutarate <=> 3-Methyl-2-oxobutanoic acid + L-Glutamate (R01214, EC 2.6.1.42). Catalysed by branched-chain amino acid aminotransferase: BCAT1, BCAT2.
- (R)-3-Amino-2-methylpropanoate <=> 2-Methyl-3-oxopropanoate. (R)-3-Amino-2-methylpropanoate + Pyruvate <=> 2-Methyl-3-oxopropanoate + L-Alanine (R02050, EC 2.6.1.40). Catalysed by alanine-glyoxylate transaminase / (R)-3-amino-2-methylpropionate-pyruvate transaminase: AGXT2 (115845588).
- 2-Methyl-3-oxopropanoate => Propanoyl-CoA. 2-Methyl-3-oxopropanoate + CoA + NAD+ <=> Propanoyl-CoA + CO2 + NADH + H+ (R00922, EC 1.2.1.27). Catalysed by malonate-semialdehyde dehydrogenase (acetylating) / methylmalonate-semialdehyde dehydrogenase: ALDH6A1 (115839694).
- L-Isoleucine => (S)-3-Methyl-2-oxopentanoic acid. L-Isoleucine + H2O + Oxygen <=> (S)-3-Methyl-2-oxopentanoic acid + Ammonia + Hydrogen peroxide (R02197, EC 1.4.3.2). Catalysed by L-amino-acid oxidase: IL4I1 (115849084), 115858778.
- L-Isoleucine <=> (S)-3-Methyl-2-oxopentanoic acid. L-Isoleucine + 2-Oxoglutarate <=> (S)-3-Methyl-2-oxopentanoic acid + L-Glutamate (R02199, EC 2.6.1.42). Catalysed by branched-chain amino acid aminotransferase: BCAT1, BCAT2.
- L-3-Aminoisobutanoate <=> (S)-Methylmalonate semialdehyde. L-3-Aminoisobutanoate + 2-Oxoglutarate <=> (S)-Methylmalonate semialdehyde + L-Glutamate (R04188, EC 2.6.1.22). Catalysed by 4-aminobutyrate aminotransferase / (S)-3-amino-2-methylpropionate transaminase: ABAT (115867628).

Modules complete in this genome
- Leucine degradation, leucine => acetoacetate + acetyl-CoA (M00036)
- Propanoyl-CoA metabolism, propanoyl-CoA => succinyl-CoA (M00741)
